Organism: Vibrio halioticoli NBRC 102217. Proteins placed by automatic annotation (unreviewed entries).

Sub-pathway: alpha-ribazole from 5,6-dimethylbenzimidazole
Step 1 of 2: nicotinate-nucleotide--dimethylbenzimidazole phosphoribosyltransferase (EC 2.4.2.21). Genes: cobT (VHA01S_071_00150, V5HPK4)
  5,6-dimethylbenzimidazole + nicotinate beta-D-ribonucleotide = alpha-ribazole 5'-phosphate + nicotinate + H(+) [RHEA:11196]

Pathway: alpha-ribazole biosynthesis (nucleoside biosynthesis) in Vibrio halioticoli NBRC 102217.
